TRNA-queuosine biosynthesis in Candidatus Sedimenticola endophacoides

Class: tRNA modification. Proteins placed by automatic annotation (unreviewed entries).

Member: preQ1 synthase (EC 1.7.1.13). Genes: queF (B0D84_04325, A0A657PIN4)
  7-aminomethyl-7-carbaguanine + 2 NADP(+) = 7-cyano-7-carbaguanine + 2 NADPH + 3 H(+) [RHEA:13409]
Member: tRNA-guanosine(34) preQ1 transglycosylase (EC 2.4.2.29). Genes: tgt (B0D84_03365, A0A657PM96)
  7-aminomethyl-7-carbaguanine + guanosine(34) in tRNA = 7-aminomethyl-7-carbaguanosine(34) in tRNA + guanine [RHEA:24104]
